MapMan bin: RNA biosynthesis > organelle machinery > RNA polymerase activities > plastid-encoded RNA polymerase (PEP) complex > regulatory co-factor components > FSD2-interacting component PRDA1
Species: Allium sativum
Database: MapMan bin assignment (PLAZA 5.0)
Identifier: 15.6.1.2.3.10
Parent bin: RNA biosynthesis > organelle machinery > RNA polymerase activities > plastid-encoded RNA polymerase (PEP) complex > regulatory co-factor components

Genes assigned to this bin (1):
- Asa6G03799
